N-acetylmuramate degradation in Flavobacterium columnare

Class: Amino-sugar metabolism. Proteins placed by automatic annotation (unreviewed entries).

Member: N-acetylmuramic acid 6-phosphate etherase (EC 4.2.1.126). Genes: murQ (EH230_05810, A0A437UA09)
  N-acetyl-D-muramate 6-phosphate + H2O = N-acetyl-D-glucosamine 6-phosphate + (R)-lactate [RHEA:26410]
